Tyrosine, Tryptophan, and Phenylalanine Metabolism in Capnocytophaga cynodegmi DSM 19736 E6447
Subsystem of EMBL GEMs Capnocytophaga cynodegmi DSM 19736 E6447, a genome-scale metabolic model of Capnocytophaga cynodegmi DSM 19736 E6447. It holds 19 reactions and 18 genes.
The model file names no subsystems; reactions are grouped by the subsystem or pathway that their identifiers have in BiGG, VMH, KEGG or MetaCyc, so a group may be only a fragment of its pathway.

1. 3-deoxy-D-arabino-heptulosonate 7-phosphate synthetase (DDPA), EC 2.5.1.54
   D-Erythrose 4-phosphate + H2O + Phosphoenolpyruvate → 2-Dehydro-3-deoxy-D-arabino-heptonate 7-phosphate + Phosphate  (cytosol)
   Genes: WP_018279154.1

2. 3-dehydroquinate synthase (DHQS), EC 4.2.3.4
   2-Dehydro-3-deoxy-D-arabino-heptonate 7-phosphate → 3-Dehydroquinate + Phosphate  (cytosol)
   Genes: WP_018278386.1 or WP_018279474.1

3. 3-dehydroquinate dehydratase, irreversible (DHQTi), EC 4.2.1.10
   3-Dehydroquinate → 3-Dehydroshikimate + H2O  (cytosol)
   Genes: WP_018278470.1

4. Shikimate dehydrogenase (SHK3Dr), EC 1.1.1.282
   3-Dehydroshikimate + H+ + NADPH ⇌ NADP+ + Shikimate  (cytosol)
   Genes: WP_018279095.1

5. Shikimate kinase (SHKK), EC 2.7.1.71
   ATP + Shikimate → ADP + H+ + Shikimate 5-phosphate  (cytosol)
   Genes: WP_018279474.1

6. 3-phosphoshikimate 1-carboxyvinyltransferase (PSCVT), EC 2.5.1.19
   Phosphoenolpyruvate + Shikimate 5-phosphate ⇌ 5-O-(1-Carboxyvinyl)-3-phosphoshikimate + Phosphate  (cytosol)
   Genes: WP_018279322.1

7. Chorismate synthase (CHORS), EC 4.2.3.5
   5-O-(1-Carboxyvinyl)-3-phosphoshikimate → Chorismate + Phosphate  (cytosol)
   Genes: WP_018278656.1

8. Anthranilate synthase (ANS), EC 4.1.3.27
   Chorismate + L-Glutamine → Anthranilate + L-Glutamate + H+ + Pyruvate  (cytosol)
   Genes: WP_018280259.1 or WP_018280260.1 or (WP_018280259.1 and WP_018280260.1)

9. Anthranilate phosphoribosyltransferase (ANPRT), EC 2.4.2.18
   Anthranilate + 5-Phospho-alpha-D-ribose 1-diphosphate → Diphosphate + N-(5-Phospho-D-ribosyl)anthranilate  (cytosol)
   Genes: WP_018280259.1 or WP_018280260.1 or WP_018280261.1

10. Phosphoribosylanthranilate isomerase (irreversible) (PRAIi), EC 5.3.1.24
   N-(5-Phospho-D-ribosyl)anthranilate → 1-(2-Carboxyphenylamino)-1-deoxy-D-ribulose 5-phosphate  (cytosol)
   Genes: WP_018280263.1

11. Indole-3-glycerol-phosphate synthase (IGPS), EC 4.1.1.48
   1-(2-Carboxyphenylamino)-1-deoxy-D-ribulose 5-phosphate + H+ → C'-(3-Indolyl)-glycerol 3-phosphate + CO2 + H2O  (cytosol)
   Genes: WP_018280262.1

12. Tryptophan synthase (indoleglycerol phosphate) (TRPS1), EC 4.2.1.20
   C'-(3-Indolyl)-glycerol 3-phosphate + L-Serine → Glyceraldehyde 3-phosphate + H2O + L-Tryptophan  (cytosol)
   Genes: WP_018279353.1 or (WP_018279353.1 and WP_018280265.1) or (WP_018280264.1 and WP_018280265.1)

13. Tryptophan synthase (indoleglycerol phosphate) (TRPS3), EC 4.2.1.20
   C'-(3-Indolyl)-glycerol 3-phosphate → Glyceraldehyde 3-phosphate + Indole  (cytosol)
   Genes: WP_018280265.1

14. Tryptophan synthase (indole) (TRPS2), EC 4.2.1.20
   Indole + L-Serine → H2O + L-Tryptophan  (cytosol)
   Genes: WP_018279353.1 or WP_018280264.1

15. Phenylalanine transaminase (PHETA1), EC 2.6.1.9
   2-Oxoglutarate + L-Phenylalanine ⇌ L-Glutamate + Phenylpyruvate  (cytosol)
   Genes: WP_018278822.1

16. Tyrosine transaminase (TYRTA), EC 2.6.1.1, 2.6.1.5, 2.6.1.57
   2-Oxoglutarate + L-Tyrosine ⇌ 3-(4-Hydroxyphenyl)pyruvate + L-Glutamate  (cytosol)
   Genes: WP_018278822.1

17. Chorismate mutase (CHORM), EC 5.4.99.5
   Chorismate → Prephenate  (cytosol)
   Genes: WP_018279152.1 or WP_018279154.1

18. Prephenate dehydrogenase (PPND), EC 1.3.1.12
   NAD+ + Prephenate → 3-(4-Hydroxyphenyl)pyruvate + CO2 + NADH  (cytosol)
   Genes: WP_018279153.1

19. Prephenate dehydratase (PPNDH), EC 4.2.1.91
   H+ + Prephenate → CO2 + H2O + Phenylpyruvate  (cytosol)
   Genes: WP_018279152.1